LPS core biosynthesis in Halobacteriovorax marinus SJ

Class: Bacterial outer membrane biogenesis. Proteins placed by automatic annotation (unreviewed entries).

Member: lipid IVA 3-deoxy-D-manno-octulosonic acid transferase (EC 2.4.99.12). Genes: BMS_1827 (E1X1Y8)
  lipid IVA (E. coli) + CMP-3-deoxy-beta-D-manno-octulosonate = alpha-Kdo-(2->6)-lipid IVA (E. coli) + CMP + H(+) [RHEA:28066]
